Organism: Salvia bowleyana
Source: MapMan bin assignment (PLAZA 5.0)

Genes assigned to this bin (6):
SalBow1G2358, SalBow1G3071, SalBow1G6620, SalBow3G4415, SalBow4G1289, SalBow5G2665

MapMan bin: Protein modification > glycosylation > N-linked glycosylation > paucimannosidic N-glycan formation > beta-N-acetylhexosaminidase (HEXO)
Identifier: 18.1.1.7.1
Parent bin: Protein modification > glycosylation > N-linked glycosylation > paucimannosidic N-glycan formation
